Peptidoglycan biosynthesis in Acinetobacter gerneri DSM 14967 = CIP 107464 = MTCC 9824

Class: Cell wall biogenesis. Proteins placed by automatic annotation (unreviewed entries).

Member: D-alanine--D-alanine ligase (EC 6.3.2.4). Genes: ddl (F960_04185, N8Y562)
  2 D-alanine + ATP = D-alanyl-D-alanine + ADP + phosphate + H(+) [RHEA:11224]
Member: UDP-N-acetylmuramate dehydrogenase (EC 1.3.1.98). Genes: murB (F960_03010, N8ZMT2)
  UDP-N-acetyl-alpha-D-muramate + NADP(+) = UDP-N-acetyl-3-O-(1-carboxyvinyl)-alpha-D-glucosamine + NADPH + H(+) [RHEA:12248]
Member: glutamate racemase (EC 5.1.1.3). Genes: murI (F960_04018, N8ZIV2)
  L-glutamate = D-glutamate [RHEA:12813]
Member: UDP-N-acetylmuramoyl-L-alanine--D-glutamate ligase (EC 6.3.2.9). Genes: murD (F960_03789, N8ZLI9)
  UDP-N-acetyl-alpha-D-muramoyl-L-alanine + D-glutamate + ATP = UDP-N-acetyl-alpha-D-muramoyl-L-alanyl-D-glutamate + ADP + phosphate + H(+) [RHEA:16429]
Member: UDP-N-acetylglucosamine 1-carboxyvinyltransferase (EC 2.5.1.7). Genes: murA (F960_01980, N8YAF7)
  phosphoenolpyruvate + UDP-N-acetyl-alpha-D-glucosamine = UDP-N-acetyl-3-O-(1-carboxyvinyl)-alpha-D-glucosamine + phosphate [RHEA:18681]
Member: UDP-N-acetylmuramate--L-alanine ligase (EC 6.3.2.8). Genes: murC (F960_04186, N8Y4Z4)
  UDP-N-acetyl-alpha-D-muramate + L-alanine + ATP = UDP-N-acetyl-alpha-D-muramoyl-L-alanine + ADP + phosphate + H(+) [RHEA:23372]
Member: UDP-N-acetylmuramoyl-L-alanyl-D-glutamate--2,6-diaminopimelate ligase (EC 6.3.2.13). Genes: murE (F960_04082, N8Y4N8)
  UDP-N-acetyl-alpha-D-muramoyl-L-alanyl-D-glutamate + meso-2,6-diaminopimelate + ATP = UDP-N-acetyl-alpha-D-muramoyl-L-alanyl-gamma-D-glutamyl-meso-2,6-diaminopimelate + ADP + phosphate + H(+) [RHEA:23676]
Member: peptidoglycan glycosyltransferase (EC 2.4.99.28). Genes: F960_01776 (N8YBV1), mrdB (F960_01204, N8YCH7), ftsW (F960_03788, N8ZF70), F960_04078 (N8ZJ04), mtgA (F960_00665, U3H192)
  [GlcNAc-(1->4)-Mur2Ac(oyl-L-Ala-gamma-D-Glu-L-Lys-D-Ala-D-Ala)](n)-di-trans,octa-cis-undecaprenyl diphosphate + beta-D-GlcNAc-(1->4)-Mur2Ac(oyl-L-Ala-gamma-D-Glu-L-Lys-D-Ala-D-Ala)-di-trans,octa-cis-undecaprenyl diphosphate = [GlcNAc-(1->4)-Mur2Ac(oyl-L-Ala-gamma-D-Glu-L-Lys-D-Ala-D-Ala)](n+1)-di-trans,octa-cis-undecaprenyl diphosphate + di-trans,octa-cis-undecaprenyl diphosphate + H(+) [RHEA:23708]
Member: UDP-N-acetylmuramoyl-tripeptide--D-alanyl-D-alanine ligase (EC 6.3.2.10). Genes: murF (F960_04081, N8Y4W9)
  D-alanyl-D-alanine + UDP-N-acetyl-alpha-D-muramoyl-L-alanyl-gamma-D-glutamyl-meso-2,6-diaminopimelate + ATP = UDP-N-acetyl-alpha-D-muramoyl-L-alanyl-gamma-D-glutamyl-meso-2,6-diaminopimeloyl-D-alanyl-D-alanine + ADP + phosphate + H(+) [RHEA:28374]
Member: phospho-N-acetylmuramoyl-pentapeptide-transferase (EC 2.7.8.13). Genes: mraY (F960_04080, N8ZJM8)
  UDP-N-acetyl-alpha-D-muramoyl-L-alanyl-gamma-D-glutamyl-meso-2,6-diaminopimeloyl-D-alanyl-D-alanine + di-trans,octa-cis-undecaprenyl phosphate = di-trans,octa-cis-undecaprenyl diphospho-N-acetyl-alpha-D-muramoyl-L-alanyl-D-glutamyl-meso-2,6-diaminopimeloyl-D-alanyl-D-alanine + UMP [RHEA:28386]
Member: undecaprenyldiphospho-muramoylpentapeptide beta-N-acetylglucosaminyltransferase (EC 2.4.1.227). Genes: murG (F960_04187, N8ZJ94)
  di-trans,octa-cis-undecaprenyl diphospho-N-acetyl-alpha-D-muramoyl-L-alanyl-D-glutamyl-meso-2,6-diaminopimeloyl-D-alanyl-D-alanine + UDP-N-acetyl-alpha-D-glucosamine = di-trans,octa-cis-undecaprenyl diphospho-[N-acetyl-alpha-D-glucosaminyl-(1->4)]-N-acetyl-alpha-D-muramoyl-L-alanyl-D-glutamyl-meso-2,6-diaminopimeloyl-D-alanyl-D-alanine + UDP + H(+) [RHEA:31227]
Other members. Genes: F960_03462 (N8Y5T3), F960_03309 (N8Y6X7), mrdA (F960_02202, N8YAZ2), murJ (F960_01099, N8YDU2), ftsI (F960_04083, N8ZJ08), F960_01690 (N8ZR94)
